Target: Nutm2
Organism: Rattus norvegicus (translated from human by orthology)
Evidence: text mining, prediction, high-throughput screens or automatic expansion of pathway diagrams; not curated as such by hand
Identifier: D4A4R3

Text-mined or predicted regulation:
Transcription factors without a cited paper, each regulates transcription of Nutm2: A0A8I5ZMQ8, Ets1, Fos, Foxa1, Foxp1, Gata3, Tfap2c [PAZAR, DoRothEA confidence D]